N(7)-methylguanine-tRNA biosynthesis in Planktothrix paucivesiculata PCC 9631

Class: tRNA modification. Proteins placed by automatic annotation (unreviewed entries).

Member: tRNA (guanine(46)-N(7))-methyltransferase (EC 2.1.1.33). Genes: trmB (PL9631_160024, A0A7Z9BRU9)
  guanosine(46) in tRNA + S-adenosyl-L-methionine = N(7)-methylguanosine(46) in tRNA + S-adenosyl-L-homocysteine [RHEA:42708]
